One subsystem of Gut microbiome atlas model msp_0539, a genome-scale metabolic model of unclassified Roseburia (metagenomic species pangenome msp_0539): 5 reactions.
The model file names no subsystems; reactions are grouped by the subsystem or pathway that their identifiers have in BiGG, VMH, KEGG or MetaCyc, so a group may be only a fragment of its pathway.

1. beta-D-Galactosyl-1,4-beta-D-glucosylceramide galactohydrolase, EC 3.2.1.23
   H2O + LacCer => beta D-Galactose + Glucocerebroside  (cytosol)

2. D-Glucosyl-N-acylsphingosine glucohydrolase, EC 3.2.1.45
   H2O + Glucocerebroside => D-Glucose + Ceramide  (cytosol)

3. Sulfatide sulfohydrolase, EC 3.1.6.1, 3.1.6.8
   H2O + Sulfatide => Sulfate + H+ + Cerebroside  (cytosol)

4. beta-D-Galactosyl-1,4-beta-D-glucosylceramide galactohydrolase, EC 3.2.1.23
   H2O + LacCer => Galactose + Glucocerebroside  (cytosol)

5. Digalactosylceramide galactohydrolase, EC 3.2.1.22
   H2O + Digalactosylceramide => Galactose + Cerebroside  (cytosol)

Subsystem: Sphingolipid metabolism